Organism: Rattus norvegicus

Reactions catalysed
N-Acetylmannosamine + Phosphoenolpyruvic acid + Water => N-Acetylneuraminic acid + Phosphate
N-Acetyl-D-mannosamine 6-phosphate + Phosphoenolpyruvic acid + Water <=> N-Acetylneuraminate 9-phosphate + Phosphate

Enzyme or complex: Sialic acid synthase (N-acetylneuraminate synthase, Nans, UniProt B1WC26)